Organism: Petunia axillaris
Source: MapMan bin assignment (PLAZA 5.0)

Genes assigned to this bin (1):
- Peaxi162Scf00129g00129

MapMan bin: Carbohydrate metabolism > starch metabolism > biosynthesis > starch synthase activities > starch synthase (SSII)
Identifier: 3.2.2.4.2
Parent bin: Carbohydrate metabolism > starch metabolism > biosynthesis > starch synthase activities
